Aeromonas_bestiarum_S9_bc9_testmultiplegenomes (TheMEMOLab/SalmonMicrobialGenomeAtlas_SMGA): Transport, extracellular (part 1 of 2)
Organism: Aeromonas bestiarum
136 reactions and 222 genes.

1. 2-Hydroxyphenylacetate transport in via proton symport reversible
   2-Hydroxyphenylacetate [extracellular space] + H+ [extracellular space] <=> 2-Hydroxyphenylacetate [cytosol] + H+ [cytosol]

2. Acetaldehyde Reversible Transport
   Acetaldehyde [extracellular space] <=> Acetaldehyde [cytosol]

3. N-Acetyl-D-glucosamine transport via PEP:Pyr PTS
   N-acetyl-D-glucosamine [extracellular space] + Phosphoenolpyruvate [cytosol] => N-acetyl-D-glucosamine 6-phosphate(2-) [cytosol] + Pyruvate [cytosol]
   Genes: Aeromonas_bestiarum_S9_bc9__testmultiplegenomes.RAST.CDS.441

4. Acetate Reversible Transport via Proton Symport
   Acetate [extracellular space] + H+ [extracellular space] <=> Acetate [cytosol] + H+ [cytosol]
   Genes: Aeromonas_bestiarum_S9_bc9__testmultiplegenomes.RAST.CDS.1558

5. adenine transport in via proton symport, reversible
   Adenine [extracellular space] + H+ [extracellular space] <=> Adenine [cytosol] + H+ [cytosol]
   Genes: Aeromonas_bestiarum_S9_bc9__testmultiplegenomes.RAST.CDS.2715

6. Adenosylcobalamin transport via ABC system
   Adenosylcobalamin [extracellular space] + ATP [cytosol] + H2O [cytosol] => Adenosylcobalamin [cytosol] + ADP [cytosol] + H+ [cytosol] + phosphate [cytosol]
   Genes: Aeromonas_bestiarum_S9_bc9__testmultiplegenomes.RAST.CDS.802 or Aeromonas_bestiarum_S9_bc9__testmultiplegenomes.RAST.CDS.1809 or Aeromonas_bestiarum_S9_bc9__testmultiplegenomes.RAST.CDS.803

7. D-alanyl-D-alanine (DalaDala) transport via ABC system
   D-Alanyl-D-alanine [extracellular space] + ATP [cytosol] + H2O [cytosol] => ADP [cytosol] + D-Alanyl-D-alanine [cytosol] + H+ [cytosol] + phosphate [cytosol]
   Genes: Aeromonas_bestiarum_S9_bc9__testmultiplegenomes.RAST.CDS.168 or Aeromonas_bestiarum_S9_bc9__testmultiplegenomes.RAST.CDS.165

8. L-alanine transport in via proton symport
   L-alanine [extracellular space] + H+ [extracellular space] => L-alanine [cytosol] + H+ [cytosol]
   Genes: Aeromonas_bestiarum_S9_bc9__testmultiplegenomes.RAST.CDS.339

9. Alanine-Sodium symporter
   L-alanine [extracellular space] + Sodium [extracellular space] <=> L-alanine [cytosol] + Sodium [cytosol]
   Genes: Aeromonas_bestiarum_S9_bc9__testmultiplegenomes.RAST.CDS.339

10. arbutin transport via PEP:Pyr PTS
   Arbutin [extracellular space] + Phosphoenolpyruvate [cytosol] => Arbutin 6-phosphate [cytosol] + Pyruvate [cytosol]
   Genes: Aeromonas_bestiarum_S9_bc9__testmultiplegenomes.RAST.CDS.441

11. L-arabinose transport via ABC system, EC 3.6.3.17
   L-arabinose [extracellular space] + ATP [cytosol] + H2O [cytosol] => ADP [cytosol] + L-arabinose [cytosol] + H+ [cytosol] + phosphate [cytosol]
   Genes: Aeromonas_bestiarum_S9_bc9__testmultiplegenomes.RAST.CDS.1087 or Aeromonas_bestiarum_S9_bc9__testmultiplegenomes.RAST.CDS.1088 or Aeromonas_bestiarum_S9_bc9__testmultiplegenomes.RAST.CDS.1089

12. L-arginine transport via ABC system, EC 3.6.3.21
   L-arginine [extracellular space] + ATP [cytosol] + H2O [cytosol] => ADP [cytosol] + L-arginine [cytosol] + H+ [cytosol] + phosphate [cytosol]
   Genes: Aeromonas_bestiarum_S9_bc9__testmultiplegenomes.RAST.CDS.3017 or Aeromonas_bestiarum_S9_bc9__testmultiplegenomes.RAST.CDS.3019 or Aeromonas_bestiarum_S9_bc9__testmultiplegenomes.RAST.CDS.3016 or Aeromonas_bestiarum_S9_bc9__testmultiplegenomes.RAST.CDS.1848 or Aeromonas_bestiarum_S9_bc9__testmultiplegenomes.RAST.CDS.3018

13. Y+Lat2 Utilized Transport
   L-arginine [extracellular space] + Ornithine [cytosol] <=> L-arginine [cytosol] + Ornithine [extracellular space]
   Genes: Aeromonas_bestiarum_S9_bc9__testmultiplegenomes.RAST.CDS.1436 or Aeromonas_bestiarum_S9_bc9__testmultiplegenomes.RAST.CDS.3139 or Aeromonas_bestiarum_S9_bc9__testmultiplegenomes.RAST.CDS.678 or Aeromonas_bestiarum_S9_bc9__testmultiplegenomes.RAST.CDS.1542 or Aeromonas_bestiarum_S9_bc9__testmultiplegenomes.RAST.CDS.3865 or Aeromonas_bestiarum_S9_bc9__testmultiplegenomes.RAST.CDS.922

14. ornithine transport via ABC system, EC 3.6.3.21
   ATP [cytosol] + H2O [cytosol] + Ornithine [extracellular space] => ADP [cytosol] + H+ [cytosol] + Ornithine [cytosol] + phosphate [cytosol]
   Genes: Aeromonas_bestiarum_S9_bc9__testmultiplegenomes.RAST.CDS.1083 or Aeromonas_bestiarum_S9_bc9__testmultiplegenomes.RAST.CDS.1848 or Aeromonas_bestiarum_S9_bc9__testmultiplegenomes.RAST.CDS.1847

15. L-asparate transport via proton symport (3 H)
   L-aspartate [extracellular space] + 3 H+ [extracellular space] => L-aspartate [cytosol] + 3 H+ [cytosol]
   Genes: Aeromonas_bestiarum_S9_bc9__testmultiplegenomes.RAST.CDS.2073 or Aeromonas_bestiarum_S9_bc9__testmultiplegenomes.RAST.CDS.2809

16. Biotin Reversible Transport via Proton Symport
   Biotin [extracellular space] + H+ [extracellular space] <=> Biotin [cytosol] + H+ [cytosol]

17. Calcium transport via proton antiport, irreversible
   calcium(2+) [extracellular space] + H+ [cytosol] => calcium(2+) [cytosol] + H+ [extracellular space]
   Genes: Aeromonas_bestiarum_S9_bc9__testmultiplegenomes.RAST.CDS.2345 or Aeromonas_bestiarum_S9_bc9__testmultiplegenomes.RAST.CDS.3318

18. Cob(1)alamin transport via ABC system, EC 3.6.3.33
   ATP [cytosol] + Cob(I)alamin [extracellular space] + H2O [cytosol] => ADP [cytosol] + Cob(I)alamin [cytosol] + H+ [cytosol] + phosphate [cytosol]
   Genes: Aeromonas_bestiarum_S9_bc9__testmultiplegenomes.RAST.CDS.3556 or Aeromonas_bestiarum_S9_bc9__testmultiplegenomes.RAST.CDS.1809 or Aeromonas_bestiarum_S9_bc9__testmultiplegenomes.RAST.CDS.802 or Aeromonas_bestiarum_S9_bc9__testmultiplegenomes.RAST.CDS.803

19. cadmium transport out via ABC system, EC 3.6.3.3, 3.6.3.46
   ATP [cytosol] + Cadmium [cytosol] + H2O [cytosol] => ADP [cytosol] + Cadmium [extracellular space] + H+ [cytosol] + phosphate [cytosol]
   Genes: Aeromonas_bestiarum_S9_bc9__testmultiplegenomes.RAST.CDS.3762 or Aeromonas_bestiarum_S9_bc9__testmultiplegenomes.RAST.CDS.3047

20. cadmium transport out via antiport, reversible
   Cadmium [cytosol] + H+ [extracellular space] + potassium [extracellular space] <=> Cadmium [extracellular space] + H+ [cytosol] + potassium [cytosol]
   Genes: Aeromonas_bestiarum_S9_bc9__testmultiplegenomes.RAST.CDS.3050

21. potassium transport via uniport reversible (facilitated diffusion)
   potassium [extracellular space] <=> potassium [cytosol]

22. Zinc transport out via antiport
   H+ [extracellular space] + potassium [extracellular space] + Zinc [cytosol] <=> H+ [cytosol] + potassium [cytosol] + Zinc [extracellular space]
   Genes: Aeromonas_bestiarum_S9_bc9__testmultiplegenomes.RAST.CDS.3050

23. zinc transport via ABC system, EC 3.6.3.5
   ATP [cytosol] + H2O [cytosol] + Zinc [extracellular space] => ADP [cytosol] + H+ [cytosol] + phosphate [cytosol] + Zinc [cytosol]
   Genes: Aeromonas_bestiarum_S9_bc9__testmultiplegenomes.RAST.CDS.4261 or Aeromonas_bestiarum_S9_bc9__testmultiplegenomes.RAST.CDS.4259 or Aeromonas_bestiarum_S9_bc9__testmultiplegenomes.RAST.CDS.4260

24. L-cysteinylglycine transport via ABC system
   ATP [cytosol] + L-cysteinylglycine [extracellular space] + H2O [cytosol] => ADP [cytosol] + L-cysteinylglycine [cytosol] + H+ [cytosol] + phosphate [cytosol]
   Genes: Aeromonas_bestiarum_S9_bc9__testmultiplegenomes.RAST.CDS.168 or Aeromonas_bestiarum_S9_bc9__testmultiplegenomes.RAST.CDS.165

25. choline transport via proton symport, reversible
   Choline [extracellular space] + H+ [extracellular space] <=> Choline [cytosol] + H+ [cytosol]
   Genes: Aeromonas_bestiarum_S9_bc9__testmultiplegenomes.RAST.CDS.4270

26. Chitobiose transport via ABC system
   ATP [cytosol] + N,N-diacetylchitobiose [extracellular space] + H2O [cytosol] => ADP [cytosol] + N,N-diacetylchitobiose [cytosol] + H+ [cytosol] + phosphate [cytosol]
   Genes: Aeromonas_bestiarum_S9_bc9__testmultiplegenomes.RAST.CDS.385 or Aeromonas_bestiarum_S9_bc9__testmultiplegenomes.RAST.CDS.389 or Aeromonas_bestiarum_S9_bc9__testmultiplegenomes.RAST.CDS.388 or Aeromonas_bestiarum_S9_bc9__testmultiplegenomes.RAST.CDS.386 or Aeromonas_bestiarum_S9_bc9__testmultiplegenomes.RAST.CDS.387

27. citrate transport in via proton symport
   Citrate [extracellular space] + H+ [extracellular space] => Citrate [cytosol] + H+ [cytosol]
   Genes: Aeromonas_bestiarum_S9_bc9__testmultiplegenomes.RAST.CDS.2380

28. Chloride/proton antiport
   2 Chloride [extracellular space] + H+ [cytosol] <=> 2 Chloride [cytosol] + H+ [extracellular space]
   Genes: Aeromonas_bestiarum_S9_bc9__testmultiplegenomes.RAST.CDS.4458

29. CO2 Transporter via Diffusion
   CO2 [extracellular space] <=> CO2 [cytosol]

30. cobalt transport in/out via permease (no H+)
   Co2+ [cytosol] <=> Co2+ [extracellular space]
   Genes: Aeromonas_bestiarum_S9_bc9__testmultiplegenomes.RAST.CDS.1611 or Aeromonas_bestiarum_S9_bc9__testmultiplegenomes.RAST.CDS.3148

31. D-Alanine Transport via Proton Symport
   D-alanine [extracellular space] + H+ [extracellular space] <=> D-alanine [cytosol] + H+ [cytosol]
   Genes: Aeromonas_bestiarum_S9_bc9__testmultiplegenomes.RAST.CDS.339

32. deoxycytidine transport in via proton symport reversible
   Deoxycytidine [extracellular space] + H+ [extracellular space] <=> Deoxycytidine [cytosol] + H+ [cytosol]
   Genes: Aeromonas_bestiarum_S9_bc9__testmultiplegenomes.RAST.CDS.548 or Aeromonas_bestiarum_S9_bc9__testmultiplegenomes.RAST.CDS.549 or Aeromonas_bestiarum_S9_bc9__testmultiplegenomes.RAST.CDS.3154 or Aeromonas_bestiarum_S9_bc9__testmultiplegenomes.RAST.CDS.3153 or Aeromonas_bestiarum_S9_bc9__testmultiplegenomes.RAST.CDS.3030 or Aeromonas_bestiarum_S9_bc9__testmultiplegenomes.RAST.CDS.4295

33. D-Lactate Transport via Proton Symport
   H+ [extracellular space] + D-lactate [extracellular space] <=> H+ [cytosol] + D-lactate [cytosol]

34. ethanol reversible transport via proton symport
   Ethanol [extracellular space] + H+ [extracellular space] <=> Ethanol [cytosol] + H+ [cytosol]

35. Fucose 1-phosphate transport via phosphate antiport
   L-Fucose 1-phosphate [extracellular space] + 2 phosphate [cytosol] <=> L-Fucose 1-phosphate [cytosol] + 2 phosphate [extracellular space]
   Genes: Aeromonas_bestiarum_S9_bc9__testmultiplegenomes.RAST.CDS.2165

36. Transport of Iron (Fe2+)
   Fe2+ [extracellular space] => Fe2+ [cytosol]
   Genes: Aeromonas_bestiarum_S9_bc9__testmultiplegenomes.RAST.CDS.795

37. Ferrichrome transport via ABC module
   ATP [cytosol] + Ferrichrome [extracellular space] + H2O [cytosol] => ADP [cytosol] + Ferrichrome [cytosol] + H+ [cytosol] + phosphate [cytosol]
   Genes: Aeromonas_bestiarum_S9_bc9__testmultiplegenomes.RAST.CDS.3628 and Aeromonas_bestiarum_S9_bc9__testmultiplegenomes.RAST.CDS.3630 and Aeromonas_bestiarum_S9_bc9__testmultiplegenomes.RAST.CDS.3629

38. formate transport in via proton symport
   Formate [extracellular space] + H+ [extracellular space] <=> Formate [cytosol] + H+ [cytosol]
   Genes: Aeromonas_bestiarum_S9_bc9__testmultiplegenomes.RAST.CDS.1120

39. D-fructose transport via PEP:Pyr PTS
   D-Fructose [extracellular space] + Phosphoenolpyruvate [cytosol] => D-Fructose 1-phosphate [cytosol] + Pyruvate [cytosol]
   Genes: (Aeromonas_bestiarum_S9_bc9__testmultiplegenomes.RAST.CDS.2151 or Aeromonas_bestiarum_S9_bc9__testmultiplegenomes.RAST.CDS.1273) or Aeromonas_bestiarum_S9_bc9__testmultiplegenomes.RAST.CDS.441 or Aeromonas_bestiarum_S9_bc9__testmultiplegenomes.RAST.CDS.1273 or (Aeromonas_bestiarum_S9_bc9__testmultiplegenomes.RAST.CDS.1275 or Aeromonas_bestiarum_S9_bc9__testmultiplegenomes.RAST.CDS.2151 or Aeromonas_bestiarum_S9_bc9__testmultiplegenomes.RAST.CDS.2167) or (Aeromonas_bestiarum_S9_bc9__testmultiplegenomes.RAST.CDS.2151 or Aeromonas_bestiarum_S9_bc9__testmultiplegenomes.RAST.CDS.1275)

40. fumarate reversible transport via symport
   Fumarate [extracellular space] + H+ [extracellular space] <=> Fumarate [cytosol] + H+ [cytosol]
   Genes: (Aeromonas_bestiarum_S9_bc9__testmultiplegenomes.RAST.CDS.332 or Aeromonas_bestiarum_S9_bc9__testmultiplegenomes.RAST.CDS.947) or Aeromonas_bestiarum_S9_bc9__testmultiplegenomes.RAST.CDS.1100 or Aeromonas_bestiarum_S9_bc9__testmultiplegenomes.RAST.CDS.2073 or Aeromonas_bestiarum_S9_bc9__testmultiplegenomes.RAST.CDS.2809

41. Glucose-6-phosphate transport via phosphate antiport
   D-Glucose 6-phosphate [extracellular space] + 2 phosphate [cytosol] => D-Glucose 6-phosphate [cytosol] + 2 phosphate [extracellular space]
   Genes: Aeromonas_bestiarum_S9_bc9__testmultiplegenomes.RAST.CDS.2165

42. Galactitol transport via PEP:Pyr PTS
   galactitol [extracellular space] + Phosphoenolpyruvate [cytosol] => Galactitol 1-phosphate [cytosol] + Pyruvate [cytosol]
   Genes: Aeromonas_bestiarum_S9_bc9__testmultiplegenomes.RAST.CDS.441

43. D-galactose transport via ABC system, EC 3.6.3.17
   ATP [cytosol] + D-Galactose [extracellular space] + H2O [cytosol] => ADP [cytosol] + D-Galactose [cytosol] + H+ [cytosol] + phosphate [cytosol]
   Genes: Aeromonas_bestiarum_S9_bc9__testmultiplegenomes.RAST.CDS.3853 or Aeromonas_bestiarum_S9_bc9__testmultiplegenomes.RAST.CDS.3854 or Aeromonas_bestiarum_S9_bc9__testmultiplegenomes.RAST.CDS.3855

44. D-glucosamine transport via PEP:Pyr PTS
   D-Glucosamine [extracellular space] + Phosphoenolpyruvate [cytosol] => D-Glucosamine 6-phosphate [cytosol] + Pyruvate [cytosol]
   Genes: Aeromonas_bestiarum_S9_bc9__testmultiplegenomes.RAST.CDS.441

45. Glycoaldehydye reversible transport
   glycolaldehyde [extracellular space] <=> glycolaldehyde [cytosol]

46. D-glucose transport via PEP:Pyr PTS
   D-glucose [extracellular space] + Phosphoenolpyruvate [cytosol] => D-Glucose 6-phosphate [cytosol] + Pyruvate [cytosol]
   Genes: Aeromonas_bestiarum_S9_bc9__testmultiplegenomes.RAST.CDS.441 or Aeromonas_bestiarum_S9_bc9__testmultiplegenomes.RAST.CDS.2155 or Aeromonas_bestiarum_S9_bc9__testmultiplegenomes.RAST.CDS.440 or Aeromonas_bestiarum_S9_bc9__testmultiplegenomes.RAST.CDS.2453 or Aeromonas_bestiarum_S9_bc9__testmultiplegenomes.RAST.CDS.3528 or Aeromonas_bestiarum_S9_bc9__testmultiplegenomes.RAST.CDS.442 or Aeromonas_bestiarum_S9_bc9__testmultiplegenomes.RAST.CDS.2453 or Aeromonas_bestiarum_S9_bc9__testmultiplegenomes.RAST.CDS.2155

47. L-glutamine transport via ABC system, EC 3.6.3.21
   ATP [cytosol] + L-glutamine [extracellular space] + H2O [cytosol] => ADP [cytosol] + L-glutamine [cytosol] + H+ [cytosol] + phosphate [cytosol]
   Genes: Aeromonas_bestiarum_S9_bc9__testmultiplegenomes.RAST.CDS.682 or (Aeromonas_bestiarum_S9_bc9__testmultiplegenomes.RAST.CDS.2907 or Aeromonas_bestiarum_S9_bc9__testmultiplegenomes.RAST.CDS.2906)

48. L-glutamate transport via proton symport, reversible
   L-glutamate [extracellular space] + H+ [extracellular space] <=> L-glutamate [cytosol] + H+ [cytosol]
   Genes: Aeromonas_bestiarum_S9_bc9__testmultiplegenomes.RAST.CDS.1481

49. Glycine betaine transport via ABC system
   ATP [cytosol] + glycine betaine [extracellular space] + H2O [cytosol] => ADP [cytosol] + glycine betaine [cytosol] + H+ [cytosol] + phosphate [cytosol]
   Genes: Aeromonas_bestiarum_S9_bc9__testmultiplegenomes.RAST.CDS.112 or Aeromonas_bestiarum_S9_bc9__testmultiplegenomes.RAST.CDS.110 or Aeromonas_bestiarum_S9_bc9__testmultiplegenomes.RAST.CDS.111

50. Glycine betaine transport via proton symport, reversible
   glycine betaine [extracellular space] + H+ [extracellular space] <=> glycine betaine [cytosol] + H+ [cytosol]
   Genes: Aeromonas_bestiarum_S9_bc9__testmultiplegenomes.RAST.CDS.3285

51. glycerol-3-phosphate transport in via proton symport irreversible
   Glycerol 3-phosphate [extracellular space] + H+ [extracellular space] => Glycerol 3-phosphate [cytosol] + H+ [cytosol]
   Genes: Aeromonas_bestiarum_S9_bc9__testmultiplegenomes.RAST.CDS.1885

52. Gly-Cys ABC transporter
   ATP [cytosol] + Gly-Cys [extracellular space] + H2O [cytosol] => ADP [cytosol] + Gly-Cys [cytosol] + H+ [cytosol] + phosphate [cytosol]
   Genes: (Aeromonas_bestiarum_S9_bc9__testmultiplegenomes.RAST.CDS.941 or Aeromonas_bestiarum_S9_bc9__testmultiplegenomes.RAST.CDS.940) or Aeromonas_bestiarum_S9_bc9__testmultiplegenomes.RAST.CDS.942

53. Glycerol Transport via Channel
   Glycerol [cytosol] <=> Glycerol [extracellular space]
   Genes: Aeromonas_bestiarum_S9_bc9__testmultiplegenomes.RAST.CDS.1886

54. H2O Transport via Diffusion
   H2O [extracellular space] <=> H2O [cytosol]
   Genes: Aeromonas_bestiarum_S9_bc9__testmultiplegenomes.RAST.CDS.2312

55. Hexadecanoate transport via proton symport
   H+ [extracellular space] + Hexadecanoate (n-C16:0) [extracellular space] => H+ [cytosol] + Hexadecanoate (n-C16:0) [cytosol]
   Genes: Aeromonas_bestiarum_S9_bc9__testmultiplegenomes.RAST.CDS.1476 or Aeromonas_bestiarum_S9_bc9__testmultiplegenomes.RAST.CDS.1475

56. Heme transport via ABC system, EC 3.6.3.41
   ATP [cytosol] + H2O [cytosol] + Protoheme [extracellular space] => ADP [cytosol] + H+ [cytosol] + Protoheme [cytosol] + phosphate [cytosol]
   Genes: Aeromonas_bestiarum_S9_bc9__testmultiplegenomes.RAST.CDS.2194 or Aeromonas_bestiarum_S9_bc9__testmultiplegenomes.RAST.CDS.2193 or Aeromonas_bestiarum_S9_bc9__testmultiplegenomes.RAST.CDS.2195 or Aeromonas_bestiarum_S9_bc9__testmultiplegenomes.RAST.CDS.2192

57. Mercury (Hg+2) ABC transporter
   ATP [cytosol] + H2O [cytosol] + Hg2+ [cytosol] => ADP [cytosol] + H+ [cytosol] + Hg2+ [extracellular space] + phosphate [cytosol]
   Genes: Aeromonas_bestiarum_S9_bc9__testmultiplegenomes.RAST.CDS.3047 or Aeromonas_bestiarum_S9_bc9__testmultiplegenomes.RAST.CDS.3762

58. L-histidine transport via ABC system, EC 3.6.3.21
   ATP [cytosol] + H2O [cytosol] + L-histidine [extracellular space] => ADP [cytosol] + H+ [cytosol] + L-histidine [cytosol] + phosphate [cytosol]
   Genes: Aeromonas_bestiarum_S9_bc9__testmultiplegenomes.RAST.CDS.1083 or Aeromonas_bestiarum_S9_bc9__testmultiplegenomes.RAST.CDS.1847 or Aeromonas_bestiarum_S9_bc9__testmultiplegenomes.RAST.CDS.1850

59. Hypoxanthine Transport
   Hypoxanthine [extracellular space] <=> Hypoxanthine [cytosol]
   Genes: Aeromonas_bestiarum_S9_bc9__testmultiplegenomes.RAST.CDS.1444 or Aeromonas_bestiarum_S9_bc9__testmultiplegenomes.RAST.CDS.3937

60. Indole transport via proton symport, reversible
   H+ [extracellular space] + Indole [extracellular space] <=> H+ [cytosol] + Indole [cytosol]

61. Potassium ABC transporter, EC 3.6.3.10, 3.6.3.12
   ATP [cytosol] + H2O [cytosol] + potassium [extracellular space] => ADP [cytosol] + H+ [cytosol] + potassium [cytosol] + phosphate [cytosol]
   Genes: Aeromonas_bestiarum_S9_bc9__testmultiplegenomes.RAST.CDS.3601 or Aeromonas_bestiarum_S9_bc9__testmultiplegenomes.RAST.CDS.3603 or Aeromonas_bestiarum_S9_bc9__testmultiplegenomes.RAST.CDS.3600

62. potassium irreversible transport  via proton symport
   H+ [extracellular space] + potassium [extracellular space] => H+ [cytosol] + potassium [cytosol]
   Genes: Aeromonas_bestiarum_S9_bc9__testmultiplegenomes.RAST.CDS.3450 or (Aeromonas_bestiarum_S9_bc9__testmultiplegenomes.RAST.CDS.1596 or Aeromonas_bestiarum_S9_bc9__testmultiplegenomes.RAST.CDS.1651) or (Aeromonas_bestiarum_S9_bc9__testmultiplegenomes.RAST.CDS.3451 or Aeromonas_bestiarum_S9_bc9__testmultiplegenomes.RAST.CDS.3740)

63. L-leucine transport via ABC system
   ATP [cytosol] + H2O [cytosol] + L-leucine [extracellular space] => ADP [cytosol] + H+ [cytosol] + L-leucine [cytosol] + phosphate [cytosol]
   Genes: Aeromonas_bestiarum_S9_bc9__testmultiplegenomes.RAST.CDS.3704 or Aeromonas_bestiarum_S9_bc9__testmultiplegenomes.RAST.CDS.3702 or Aeromonas_bestiarum_S9_bc9__testmultiplegenomes.RAST.CDS.3707 or Aeromonas_bestiarum_S9_bc9__testmultiplegenomes.RAST.CDS.3706 or Aeromonas_bestiarum_S9_bc9__testmultiplegenomes.RAST.CDS.3701

64. maltohexaose transport via ABC system
   ATP [cytosol] + H2O [cytosol] + Maltohexaose [extracellular space] => ADP [cytosol] + H+ [cytosol] + Maltohexaose [cytosol] + phosphate [cytosol]
   Genes: (Aeromonas_bestiarum_S9_bc9__testmultiplegenomes.RAST.CDS.4536 or Aeromonas_bestiarum_S9_bc9__testmultiplegenomes.RAST.CDS.2455 or Aeromonas_bestiarum_S9_bc9__testmultiplegenomes.RAST.CDS.4534 or Aeromonas_bestiarum_S9_bc9__testmultiplegenomes.RAST.CDS.4535) or (Aeromonas_bestiarum_S9_bc9__testmultiplegenomes.RAST.CDS.1865 or Aeromonas_bestiarum_S9_bc9__testmultiplegenomes.RAST.CDS.4537)

65. Maltotriose transport via ABC system, EC 3.6.3
   ATP [cytosol] + H2O [cytosol] + maltotriose [extracellular space] => ADP [cytosol] + H+ [cytosol] + maltotriose [cytosol] + phosphate [cytosol]
   Genes: (Aeromonas_bestiarum_S9_bc9__testmultiplegenomes.RAST.CDS.4534 or Aeromonas_bestiarum_S9_bc9__testmultiplegenomes.RAST.CDS.4535 or Aeromonas_bestiarum_S9_bc9__testmultiplegenomes.RAST.CDS.2455 or Aeromonas_bestiarum_S9_bc9__testmultiplegenomes.RAST.CDS.4536) or (Aeromonas_bestiarum_S9_bc9__testmultiplegenomes.RAST.CDS.4537 or Aeromonas_bestiarum_S9_bc9__testmultiplegenomes.RAST.CDS.1865)

66. maltose transport via ABC system, EC 3.6.3.19
   ATP [cytosol] + H2O [cytosol] + Maltose [extracellular space] => ADP [cytosol] + H+ [cytosol] + Maltose [cytosol] + phosphate [cytosol]
   Genes: (Aeromonas_bestiarum_S9_bc9__testmultiplegenomes.RAST.CDS.1868 or Aeromonas_bestiarum_S9_bc9__testmultiplegenomes.RAST.CDS.4538 or Aeromonas_bestiarum_S9_bc9__testmultiplegenomes.RAST.CDS.4539) or Aeromonas_bestiarum_S9_bc9__testmultiplegenomes.RAST.CDS.3960 or (Aeromonas_bestiarum_S9_bc9__testmultiplegenomes.RAST.CDS.4534 or Aeromonas_bestiarum_S9_bc9__testmultiplegenomes.RAST.CDS.4535 or Aeromonas_bestiarum_S9_bc9__testmultiplegenomes.RAST.CDS.4536 or Aeromonas_bestiarum_S9_bc9__testmultiplegenomes.RAST.CDS.2455) or (Aeromonas_bestiarum_S9_bc9__testmultiplegenomes.RAST.CDS.4541 or Aeromonas_bestiarum_S9_bc9__testmultiplegenomes.RAST.CDS.4544 or Aeromonas_bestiarum_S9_bc9__testmultiplegenomes.RAST.CDS.1867 or Aeromonas_bestiarum_S9_bc9__testmultiplegenomes.RAST.CDS.4543 or Aeromonas_bestiarum_S9_bc9__testmultiplegenomes.RAST.CDS.4542 or Aeromonas_bestiarum_S9_bc9__testmultiplegenomes.RAST.CDS.4540) or Aeromonas_bestiarum_S9_bc9__testmultiplegenomes.RAST.CDS.3961 or (Aeromonas_bestiarum_S9_bc9__testmultiplegenomes.RAST.CDS.1865 or Aeromonas_bestiarum_S9_bc9__testmultiplegenomes.RAST.CDS.4537) or (Aeromonas_bestiarum_S9_bc9__testmultiplegenomes.RAST.CDS.4547 or Aeromonas_bestiarum_S9_bc9__testmultiplegenomes.RAST.CDS.4545 or Aeromonas_bestiarum_S9_bc9__testmultiplegenomes.RAST.CDS.1866 or Aeromonas_bestiarum_S9_bc9__testmultiplegenomes.RAST.CDS.4546)

67. maltose transport via PEP:Pyr PTS
   Maltose [extracellular space] + Phosphoenolpyruvate [cytosol] => Maltose 6-phosphate [cytosol] + Pyruvate [cytosol]
   Genes: (Aeromonas_bestiarum_S9_bc9__testmultiplegenomes.RAST.CDS.2455 or Aeromonas_bestiarum_S9_bc9__testmultiplegenomes.RAST.CDS.4536 or Aeromonas_bestiarum_S9_bc9__testmultiplegenomes.RAST.CDS.4535 or Aeromonas_bestiarum_S9_bc9__testmultiplegenomes.RAST.CDS.4534) or Aeromonas_bestiarum_S9_bc9__testmultiplegenomes.RAST.CDS.441 or Aeromonas_bestiarum_S9_bc9__testmultiplegenomes.RAST.CDS.2155 or Aeromonas_bestiarum_S9_bc9__testmultiplegenomes.RAST.CDS.2155